# Plant reproduction > flowering > floral meristem identity control > regulatory protein (AP1/CAL/FUL)

Organism: Zea mays
Source: MapMan bin assignment (MapMan store resource 537)

Genes assigned to this bin (5):
LOC541765, LOC542032, LOC542041, LOC542045, LOC542257

Identifier: 28.1.4.5
Parent bin: Plant reproduction > flowering > floral meristem identity control
